Organism: Dokdonia 4H-3-7-5, genome GCF_000212355.1 (Bacteroidota); 1 of 18 orthologous groups of one pathway present.

- VirD2, Type IV secretion/DNA transfer system DNA endonuclease (relaxase) VirD2 (COG3843): KRODI_RS05575 (WP_013750607.1, 289 aa)
Not found in this genome: VirB1 (COG6031), VirB2 (COG3838), VirB3 (COG3702), VirB4 (COG3451), VirB5 (COG6032), VirB6 (COG3704), VirB7 (COG6033), VirB8 (COG3736), VirB9 (COG3504), VirB10 (COG2948), VirB11 (COG0630), VirD4 (COG3505), VirJ (COG3946), TraF (COG4959), TrbD (COG5268), TrbF (COG3701), TrbL (COG3846)

Pathway or system: Type IV secretion system.
